Organism: Anthoceros agrestis
Source: MapMan bin assignment (PLAZA 5.0)

Thymidine kinase (2):
AagrBONN_evm.TU.Sc2ySwM_117.49, AagrBONN_evm.TU.Sc2ySwM_340.121

Multisubstrate deoxyribonucleoside kinase (1):
AagrBONN_evm.TU.Sc2ySwM_344.3442

Thymidylate kinase (1):
AagrBONN_evm.TU.Sc2ySwM_228.2546

Nucleoside diphosphate kinase (2):
AagrBONN_evm.TU.Sc2ySwM_228.341 AagrBONN_evm.TU.Sc2ySwM_340.413

MapMan bin: Nucleotide metabolism > deoxynucleotides > salvage pathway
Identifier: 6.3.2
Parent bin: Nucleotide metabolism > deoxynucleotides
Child terms with annotated genes: Nucleotide metabolism > deoxynucleotides > salvage pathway > thymidine kinase (TK1) (2); Nucleotide metabolism > deoxynucleotides > salvage pathway > multisubstrate deoxyribonucleoside kinase (TK2) (1); Nucleotide metabolism > deoxynucleotides > salvage pathway > thymidylate kinase (1); Nucleotide metabolism > deoxynucleotides > salvage pathway > nucleoside diphosphate kinase (2)
